L-tryptophan biosynthesis in Pseudomonas cavernae

Class: Amino-acid biosynthesis. Proteins placed by automatic annotation (unreviewed entries).

Sub-pathway: L-tryptophan from chorismate
Step 1 of 5: anthranilate synthase (EC 4.1.3.27). Genes: trpE (D3880_02575, A0A385YWP7)
  chorismate + L-glutamine = anthranilate + pyruvate + L-glutamate + H(+) [RHEA:21732]
Step 2 of 5: anthranilate phosphoribosyltransferase (EC 2.4.2.18). Genes: trpD (D3880_02585, A0A385YZE2)
  N-(5-phospho-beta-D-ribosyl)anthranilate + diphosphate = 5-phospho-alpha-D-ribose 1-diphosphate + anthranilate [RHEA:11768]
Step 3 of 5: phosphoribosylanthranilate isomerase (EC 5.3.1.24). Genes: trpF (D3880_14690, A0A385Z2P2)
  N-(5-phospho-beta-D-ribosyl)anthranilate = 1-(2-carboxyphenylamino)-1-deoxy-D-ribulose 5-phosphate [RHEA:21540]
Step 4 of 5: indole-3-glycerol-phosphate synthase (EC 4.1.1.48). Genes: trpC (D3880_02590, A0A385Z0E3)
  1-(2-carboxyphenylamino)-1-deoxy-D-ribulose 5-phosphate + H(+) = (1S,2R)-1-C-(indol-3-yl)glycerol 3-phosphate + CO2 + H2O [RHEA:23476]
Step 5 of 5: tryptophan synthase (EC 4.2.1.20). Genes: trpA (D3880_00130, A0A385YY84), trpB (D3880_00135, A0A385YZ08)
  (1S,2R)-1-C-(indol-3-yl)glycerol 3-phosphate + L-serine = D-glyceraldehyde 3-phosphate + L-tryptophan + H2O [RHEA:10532]
